Organism: Streptomyces aurantiacus JA 4570. Proteins placed by automatic annotation (unreviewed entries).

Sub-pathway: 4-amino-2-methyl-5-diphosphomethylpyrimidine from 5-amino-1-(5-phospho-D-ribosyl)imidazole
Step 2 of 3: hydroxymethylpyrimidine kinase (EC 2.7.1.49); phosphooxymethylpyrimidine kinase (EC 2.7.4.7). Genes: STRAU_4866 (S3ZG24)
  4-amino-5-hydroxymethyl-2-methylpyrimidine + ATP = 4-amino-2-methyl-5-(phosphooxymethyl)pyrimidine + ADP + H(+) [RHEA:23096]
  4-amino-2-methyl-5-(phosphooxymethyl)pyrimidine + ATP = 4-amino-2-methyl-5-(diphosphooxymethyl)pyrimidine + ADP [RHEA:19893]

Sub-pathway: 4-methyl-5-(2-phosphoethyl)-thiazole from 5-(2-hydroxyethyl)-4-methylthiazole
Step 1 of 1: hydroxyethylthiazole kinase (EC 2.7.1.50). Genes: thiM (STRAU_1763, S4A359)
  5-(2-hydroxyethyl)-4-methylthiazole + ATP = 4-methyl-5-(2-phosphooxyethyl)-thiazole + ADP + H(+) [RHEA:24212]

Sub-pathway: thiamine phosphate from 4-amino-2-methyl-5-diphosphomethylpyrimidine and 4-methyl-5-(2-phosphoethyl)-thiazole
Step 1 of 1: thiamine phosphate synthase (EC 2.5.1.3). Genes: thiE (STRAU_1529, S3ZRH2)
  2-[(2R,5Z)-2-carboxy-4-methylthiazol-5(2H)-ylidene]ethyl phosphate + 4-amino-2-methyl-5-(diphosphooxymethyl)pyrimidine + 2 H(+) = thiamine phosphate + CO2 + diphosphate [RHEA:47844]
  2-(2-carboxy-4-methylthiazol-5-yl)ethyl phosphate + 4-amino-2-methyl-5-(diphosphooxymethyl)pyrimidine + 2 H(+) = thiamine phosphate + CO2 + diphosphate [RHEA:47848]
  4-methyl-5-(2-phosphooxyethyl)-thiazole + 4-amino-2-methyl-5-(diphosphooxymethyl)pyrimidine + H(+) = thiamine phosphate + diphosphate [RHEA:22328]

Sub-pathway: thiamine diphosphate from thiamine phosphate
Step 1 of 1: thiamine-phosphate kinase (EC 2.7.4.16). Genes: thiL (STRAU_4865, S4AKY6)
  thiamine phosphate + ATP = thiamine diphosphate + ADP [RHEA:15913]

Not placed at a step:
Member: glycine oxidase (EC 1.4.3.19). Genes: STRAU_1532 (S4AVD6)
  glycine + O2 + H2O = glyoxylate + H2O2 + NH4(+) [RHEA:11532]
Member: phosphomethylpyrimidine synthase (EC 4.1.99.17). Genes: thiC (STRAU_6479, S4AG37)
  5-amino-1-(5-phospho-beta-D-ribosyl)imidazole + S-adenosyl-L-methionine = 4-amino-2-methyl-5-(phosphooxymethyl)pyrimidine + CO + 5'-deoxyadenosine + formate + L-methionine + 3 H(+) [RHEA:24840]
Member: thiazole synthase (EC 2.8.1.10). Genes: thiG (STRAU_1534, S3ZRH7)
  [ThiS sulfur-carrier protein]-C-terminal-Gly-aminoethanethioate + 2-iminoacetate + 1-deoxy-D-xylulose 5-phosphate = [ThiS sulfur-carrier protein]-C-terminal Gly-Gly + 2-[(2R,5Z)-2-carboxy-4-methylthiazol-5(2H)-ylidene]ethyl phosphate + 2 H2O + H(+) [RHEA:26297]

Pathway: thiamine diphosphate biosynthesis (cofactor biosynthesis) in Streptomyces aurantiacus JA 4570.
